Organism: Mycobacteroides stephanolepidis. Proteins placed by automatic annotation (unreviewed entries).

Other members. Genes: prcA (MSTE_02112, A0A1Z4EWR9), prcB (MSTE_02111, A0A1Z4EWT5), MSTE_02109 (A0A1Z4EWT9), pafA (MSTE_02123, A0A1Z4EWW2), pup (MSTE_02110, A0A1Z4EWW4)

Pathway: proteasomal Pup-dependent pathway (protein degradation) in Mycobacteroides stephanolepidis.
